MapMan bin: Solute transport > carrier-mediated transport > BART superfamily > AEC family > auxin efflux transporter (PIN)
Species: Solanum tuberosum
Database: MapMan bin assignment (PLAZA 5.0)
Identifier: 24.2.5.2.1
Parent bin: Solute transport > carrier-mediated transport > BART superfamily > AEC family

Genes assigned to this bin (12):
LOC102585800, LOC102591513, LOC102596833, PGSC0003DMG400010532, LOC102604622, LOC102583370, PGSC0003DMG400006744, PGSC0003DMG400001412, LOC102579163, LOC102583064, PGSC0003DMG400030755, LOC102588079
